Ribosome - Borreliella bissettii
KEGG pathway bbs03010
Organism: Borreliella bissettii (Prokaryotes > Bacteria > Spirochaetota > Borreliella)
Projected from a reference pathway through KEGG orthologs, so not all of it need apply to this organism.
Class: Genetic Information Processing > Translation

[Genes]
- BbiDN127_0126: S1 RNA binding domain protein [K02945]
- rpsB (BbiDN127_0122): ribosomal protein S2 [K02967]
- rpsC (BbiDN127_0489): ribosomal protein S3 [K02982]
- rpsD (BbiDN127_0622): ribosomal protein S4 [K02986]
- rpsE (BbiDN127_0500): ribosomal protein S5 [K02988]
- rpsF (BbiDN127_0114): ribosomal protein S6 [K02990]
- rpsG (BbiDN127_0382): ribosomal protein S7 [K02992]
- BbiDN127_0497: ribosomal S8 family protein [K02994]
- rpsI (BbiDN127_0335): 30S ribosomal subunit protein S9 [K02996]
- rpsJ (BbiDN127_0482): ribosomal protein S10 [K02946]
- BbiDN127_0506: ribosomal S11 family protein [K02948]
- rpsL (BbiDN127_0383): ribosomal protein S12 [K02950]
- rpsM (BbiDN127_0505): 30S ribosomal protein S13 [K02952]
- BbiDN127_0496: ribosomal S14p/S29e family protein [K02954]
- rpsO (BbiDN127_0820): ribosomal protein S15 [K02956]
- rpsP (BbiDN127_0706): ribosomal protein S16 [K02959]
- rpsQ (BbiDN127_0492): 30S ribosomal protein S17 [K02961]
- rpsR (BbiDN127_0112): ribosomal protein S18 [K02963]
- rpsS (BbiDN127_0487): ribosomal protein S19 [K02965]
- rpsT (BbiDN127_0232): ribosomal protein S20 [K02968]
- rpsU (BbiDN127_0255): ribosomal protein S21 [K02970]
- rplA (BbiDN127_0388): ribosomal protein L1 [K02863]
- rplB (BbiDN127_0486): ribosomal protein L2 [K02886]
- rplC (BbiDN127_0483): 50S ribosomal protein L3 [K02906]
- BbiDN127_0484: ribosomal L4/L1 family protein [K02926]
- rplE (BbiDN127_0495): 50S ribosomal protein L5 [K02931]
- BbiDN127_0498: ribosomal L6 family protein [K02933]
- rplL (BbiDN127_0386): ribosomal protein L7/L12 [K02935]
- rplI (BbiDN127_0111): ribosomal protein L9 [K02939]
- BbiDN127_0387: ribosomal L10 family protein [K02864]
- rplK (BbiDN127_0389): ribosomal protein L11 [K02867]
- rplM (BbiDN127_0336): ribosomal protein L13 [K02871]
- rplN (BbiDN127_0493): ribosomal protein L14 [K02874]
- rplO (BbiDN127_0502): ribosomal protein L15 [K02876]
- rplP (BbiDN127_0490): ribosomal protein L16 [K02878]
- rplQ (BbiDN127_0508): ribosomal protein L17 [K02879]
- rplR (BbiDN127_0499): ribosomal protein L18 [K02881]
- rplS (BbiDN127_0710): ribosomal protein L19 [K02884]
- rplT (BbiDN127_0185): ribosomal protein L20 [K02887]
- rplU (BbiDN127_0793): ribosomal protein L21 [K02888]
- rplV (BbiDN127_0488): ribosomal protein L22 [K02890]
- BbiDN127_0485: ribosomal L23 family protein [K02892]
- rplX (BbiDN127_0494): ribosomal protein L24 [K02895]
- BbiDN127_0802: ribosomal protein L25, Ctc-form [K02897]
- rpmA (BbiDN127_0795): ribosomal protein L27 [K02899]
- rpmB (BbiDN127_0347): ribosomal protein L28 [K02902]
- rpmC (BbiDN127_0491): ribosomal protein L29 [K02904]
- rpmD (BbiDN127_0501): ribosomal protein L30 [K02907]
- rpmE (BbiDN127_0228): ribosomal protein L31 [K02909]
- rpmF (BbiDN127_0713): ribosomal protein L32 [K02911]
- rpmG (BbiDN127_0392): ribosomal protein L33 [K02913]
- rpmH (BbiDN127_0442): ribosomal protein L34 [K02914]
- rpmI (BbiDN127_0186): ribosomal protein L35 [K02916]
- rpmJ (BbiDN127_0504): ribosomal protein L36 [K02919]
- BbiDN127_0864: 16S ribosomal RNA [K01977]
- BbiDN127_0863: 23S ribosomal RNA [K01980]
- BbiDN127_0861: 23S ribosomal RNA [K01980]
- BbiDN127_0860: 5S ribosomal RNA [K01985]
- BbiDN127_0862: 5S ribosomal RNA [K01985]
